# Carbon fixation in photosynthetic organisms - Paenibacillus lutimineralis
KEGG pathway plut00710
Organism: Paenibacillus lutimineralis (Prokaryotes > Bacteria > Bacilli > Paenibacillus)
Projected from a reference pathway through KEGG orthologs, so not all of it need apply to this organism.
Class: Metabolism > Energy metabolism

[Reductive pentose phosphate cycle (Calvin cycle) (module M00165, partly present)]
1. CO2 + D-Ribulose 1,5-bisphosphate => 3-Phospho-D-glycerate. Reaction R00024. No gene is listed for this step.
2. 3-Phospho-D-glycerate => 3-Phospho-D-glyceroyl phosphate. ATP + 3-Phospho-D-glycerate <=> ADP + 3-Phospho-D-glyceroyl phosphate (R01512, EC 2.7.2.3). Catalysed by phosphoglycerate kinase: EI981_01055.
3. 3-Phospho-D-glyceroyl phosphate => D-Glyceraldehyde 3-phosphate. D-Glyceraldehyde 3-phosphate + Orthophosphate + NAD+ <=> 3-Phospho-D-glyceroyl phosphate + NADH + H+ (R01061, EC 1.2.1.12). Catalysed by glyceraldehyde 3-phosphate dehydrogenase (phosphorylating): gap (EI981_01050).
4. D-Glyceraldehyde 3-phosphate <=> Glycerone phosphate (R01015, EC 5.3.1.1). Catalysed by triosephosphate isomerase (TIM): EI981_01060.
5. D-Glyceraldehyde 3-phosphate + Glycerone phosphate => D-Fructose 1,6-bisphosphate. D-Fructose 1,6-bisphosphate <=> Glycerone phosphate + D-Glyceraldehyde 3-phosphate (R01068, EC 4.1.2.13). Catalysed by fructose-bisphosphate aldolase, class I: EI981_16485; fructose-bisphosphate aldolase, class II: fba (EI981_00585).
6. D-Fructose 1,6-bisphosphate => D-Fructose 6-phosphate. D-Fructose 1,6-bisphosphate + H2O <=> D-Fructose 6-phosphate + Orthophosphate (R00762, EC 3.1.3.11). Catalysed by fructose-1,6-bisphosphatase II: glpX (EI981_19365).
7. D-Fructose 6-phosphate + D-Glyceraldehyde 3-phosphate <=> D-Erythrose 4-phosphate + D-Xylulose 5-phosphate (R01067, EC 2.2.1.1). Catalysed by transketolase: tkt (EI981_21810).
8. D-Erythrose 4-phosphate + Glycerone phosphate => Sedoheptulose 1,7-bisphosphate. Sedoheptulose 1,7-bisphosphate <=> Glycerone phosphate + D-Erythrose 4-phosphate (R01829, EC 4.1.2.13). Catalysed by fructose-bisphosphate aldolase, class I: EI981_16485; fructose-bisphosphate aldolase, class II: fba.
9. From the product of step 7: D-Erythrose 4-phosphate + D-Fructose 6-phosphate => Sedoheptulose 7-phosphate + D-Glyceraldehyde 3-phosphate. Reaction R08575. No gene is listed for this step.
10. From the product of step 8: Sedoheptulose 1,7-bisphosphate => Sedoheptulose 7-phosphate. Reaction R01845. No gene is listed for this step.
11. Sedoheptulose 7-phosphate + D-Glyceraldehyde 3-phosphate <=> D-Ribose 5-phosphate + D-Xylulose 5-phosphate (R01641, EC 2.2.1.1). Catalysed by transketolase: tkt.
12. D-Ribose 5-phosphate <=> D-Ribulose 5-phosphate (R01056, EC 5.3.1.6). Catalysed by ribose 5-phosphate isomerase A: rpiA (EI981_18120).
13. From the product of step 11: D-Xylulose 5-phosphate => D-Ribulose 5-phosphate. D-Ribulose 5-phosphate <=> D-Xylulose 5-phosphate (R01529, EC 5.1.3.1). Catalysed by ribulose-phosphate 3-epimerase: rpe (EI981_07435), EI981_09380.
14. D-Ribulose 5-phosphate => D-Ribulose 1,5-bisphosphate. Reaction R01523. No gene is listed for this step.

[Further reactions]
Phosphoenolpyruvate => Oxaloacetate. Orthophosphate + Oxaloacetate <=> H2O + Phosphoenolpyruvate + CO2 (R00345, EC 4.1.1.31). Catalysed by phosphoenolpyruvate carboxylase: EI981_24980.

[Compounds on the reference map, across all species]
H2O; CO2; Pyruvate; Oxaloacetate; L-Alanine; L-Aspartate; Phosphoenolpyruvate; D-Fructose 6-phosphate; Glycerone phosphate; D-Ribose 5-phosphate; D-Glyceraldehyde 3-phosphate; (S)-Malate; 3-Phospho-D-glycerate; D-Ribulose 5-phosphate; D-Xylulose 5-phosphate; 3-Phospho-D-glyceroyl phosphate; D-Erythrose 4-phosphate; D-Fructose 1,6-bisphosphate; Sedoheptulose 1,7-bisphosphate; D-Ribulose 1,5-bisphosphate; Sedoheptulose 7-phosphate

[Related pathways]
Glycolysis / Gluconeogenesis; Phenylalanine, tyrosine and tryptophan biosynthesis; Glyoxylate and dicarboxylate metabolism; Other carbon fixation pathways
